A KEGG organism pathway
Organism: Streptomyces drozdowiczii (Prokaryotes > Bacteria > Actinomycetota > Streptomyces)
Projected from a reference pathway through KEGG orthologs, so not all of it need apply to this organism.

Reactions:
- Aminofructose 6-phosphate => Iminoerythrose 4-phosphate. Aminofructose 6-phosphate + D-Ribose 5-phosphate <=> Iminoerythrose 4-phosphate + Sedoheptulose 7-phosphate (R06590, EC 2.2.1.1). Catalysed by transketolase: NEH16_04140.

Other genes on the map:
- NEH16_29380: bifunctional 3-(3-hydroxy-phenyl)propionate/3-hydroxycinnamic acid hydroxylase [K16022]

Name of this pathway: Biosynthesis of ansamycins - Streptomyces drozdowiczii
KEGG pathway sdrz01051
Class: Metabolism > Metabolism of terpenoids and polyketides
